Organism: Chenopodium quinoa
Source: MapMan bin assignment (MapMan store resource 546)

Component TFC1/Tau95 (2):
aur62002481-ra, aur62023711-ra

Promotor-binding component TFC3 (2):
aur62010285-ra, aur62039104-ra

Component TFC4/Tau131 (4):
aur62000094-ra aur62008300-ra aur62031062-ra aur62039415-ra

Component TFC7/Tau55 (3):
aur62029363-ra aur62042910-ra aur62034281-ra

MapMan bin: RNA biosynthesis > RNA polymerase III-dependent transcription > TFIIIc transcription factor complex
Identifier: 15.4.4
Parent bin: RNA biosynthesis > RNA polymerase III-dependent transcription
Child terms with annotated genes: RNA biosynthesis > RNA polymerase III-dependent transcription > TFIIIc transcription factor complex > component TFC1/Tau95 (2); RNA biosynthesis > RNA polymerase III-dependent transcription > TFIIIc transcription factor complex > promotor-binding component TFC3 (2); RNA biosynthesis > RNA polymerase III-dependent transcription > TFIIIc transcription factor complex > component TFC4/Tau131 (4); RNA biosynthesis > RNA polymerase III-dependent transcription > TFIIIc transcription factor complex > component TFC7/Tau55 (3)
